L-isoleucine biosynthesis in Intestinimonas butyriciproducens

Class: Amino-acid biosynthesis. Proteins placed by automatic annotation (unreviewed entries).

Sub-pathway: 2-oxobutanoate from L-threonine
Step 1 of 1: threonine ammonia-lyase (EC 4.3.1.19). Genes: IB211_00663 (A0A0S2W1E5)
  L-threonine = 2-oxobutanoate + NH4(+) [RHEA:22108]

Sub-pathway: L-isoleucine from 2-oxobutanoate
Step 1 of 4: acetolactate synthase (EC 2.2.1.6). Genes: IB211_00680c (A0A0S2W136), IB211_00681c (A0A0S2W193)
  2 pyruvate + H(+) = (2S)-2-acetolactate + CO2 [RHEA:25249]
Step 2 of 4: ketol-acid reductoisomerase (NADP(+)) (EC 1.1.1.86); ketol-acid reductoisomerase [NAD(P)(+)] (EC 1.1.1.383). Genes: ilvC (IB211_00679c, A0A0S2W1F8)
  (2R)-2,3-dihydroxy-3-methylbutanoate + NADP(+) = (2S)-2-acetolactate + NADPH + H(+) [RHEA:22068]
  (2R,3R)-2,3-dihydroxy-3-methylpentanoate + NADP(+) = (S)-2-ethyl-2-hydroxy-3-oxobutanoate + NADPH + H(+) [RHEA:13493]
Step 3 of 4: dihydroxy-acid dehydratase (EC 4.2.1.9). Genes: ilvD (IB211_00676c, A0A0S2W1E2), ilvD (IB211_01039, A0A0S2W251)
  (2R)-2,3-dihydroxy-3-methylbutanoate = 3-methyl-2-oxobutanoate + H2O [RHEA:24809]
  (2R,3R)-2,3-dihydroxy-3-methylpentanoate = (S)-3-methyl-2-oxopentanoate + H2O [RHEA:27694]
Step 4 of 4: branched-chain-amino-acid transaminase (EC 2.6.1.42). Genes: IB211_03209c (A0A0S2W9D1)
  L-valine + 2-oxoglutarate = 3-methyl-2-oxobutanoate + L-glutamate [RHEA:24813]
  L-leucine + 2-oxoglutarate = 4-methyl-2-oxopentanoate + L-glutamate [RHEA:18321]
  L-isoleucine + 2-oxoglutarate = (S)-3-methyl-2-oxopentanoate + L-glutamate [RHEA:24801]
